Organism: Ferriphaselus amnicola. Proteins placed by automatic annotation (unreviewed entries).

Sub-pathway: L-histidine from 5-phospho-alpha-D-ribose 1-diphosphate
Step 1 of 9: ATP phosphoribosyltransferase (EC 2.4.2.17). Genes: hisG (OYT1_ch0466, A0A2Z6G9L5)
  1-(5-phospho-beta-D-ribosyl)-ATP + diphosphate = 5-phospho-alpha-D-ribose 1-diphosphate + ATP [RHEA:18473]
Step 2 of 9: phosphoribosyl-ATP diphosphatase (EC 3.6.1.31). Genes: hisE (OYT1_ch0395, A0A2Z6G946)
  1-(5-phospho-beta-D-ribosyl)-ATP + H2O = 1-(5-phospho-beta-D-ribosyl)-5'-AMP + diphosphate + H(+) [RHEA:22828]
Step 3 of 9: phosphoribosyl-AMP cyclohydrolase (EC 3.5.4.19); phosphoribosyl-ATP diphosphatase (EC 3.6.1.31). Genes: hisI (OYT1_ch0394, A0A2Z6G925)
  1-(5-phospho-beta-D-ribosyl)-5'-AMP + H2O = 1-(5-phospho-beta-D-ribosyl)-5-[(5-phospho-beta-D-ribosylamino)methylideneamino]imidazole-4-carboxamide [RHEA:20049]
  1-(5-phospho-beta-D-ribosyl)-ATP + H2O = 1-(5-phospho-beta-D-ribosyl)-5'-AMP + diphosphate + H(+) [RHEA:22828]
Step 4 of 9: 1-(5-phosphoribosyl)-5-[(5-phosphoribosylamino)methylideneamino]imidazole-4-carboxamide isomerase (EC 5.3.1.16). Genes: hisA (OYT1_ch0391, A0A2Z6G9A4)
  1-(5-phospho-beta-D-ribosyl)-5-[(5-phospho-beta-D-ribosylamino)methylideneamino]imidazole-4-carboxamide = 5-[(5-phospho-1-deoxy-D-ribulos-1-ylimino)methylamino]-1-(5-phospho-beta-D-ribosyl)imidazole-4-carboxamide [RHEA:15469]
Step 5 of 9: imidazole glycerol-phosphate synthase (EC 4.3.2.10). Genes: hisF (OYT1_ch0392, A0A2Z6G9I0)
  5-[(5-phospho-1-deoxy-D-ribulos-1-ylimino)methylamino]-1-(5-phospho-beta-D-ribosyl)imidazole-4-carboxamide + L-glutamine = D-erythro-1-(imidazol-4-yl)glycerol 3-phosphate + 5-amino-1-(5-phospho-beta-D-ribosyl)imidazole-4-carboxamide + L-glutamate + H(+) [RHEA:24793]
Step 5 of 9: imidazole glycerol-phosphate synthase (EC 4.3.2.10); glutaminase (EC 3.5.1.2). Genes: hisH (OYT1_ch0390, A0A2Z6G986)
  5-[(5-phospho-1-deoxy-D-ribulos-1-ylimino)methylamino]-1-(5-phospho-beta-D-ribosyl)imidazole-4-carboxamide + L-glutamine = D-erythro-1-(imidazol-4-yl)glycerol 3-phosphate + 5-amino-1-(5-phospho-beta-D-ribosyl)imidazole-4-carboxamide + L-glutamate + H(+) [RHEA:24793]
  L-glutamine + H2O = L-glutamate + NH4(+) [RHEA:15889]
Step 6 of 9: imidazoleglycerol-phosphate dehydratase (EC 4.2.1.19). Genes: hisB (OYT1_ch0389, A0A2Z6G904)
  D-erythro-1-(imidazol-4-yl)glycerol 3-phosphate = 3-(imidazol-4-yl)-2-oxopropyl phosphate + H2O [RHEA:11040]
Step 7 of 9: histidinol-phosphate transaminase (EC 2.6.1.9). Genes: hisC (OYT1_ch0388, A0A2Z6G8Z5), hisC (OYT1_ch1225, A0A2Z6GB93)
  L-histidinol phosphate + 2-oxoglutarate = 3-(imidazol-4-yl)-2-oxopropyl phosphate + L-glutamate [RHEA:23744]
Step 9 of 9: histidinol dehydrogenase (EC 1.1.1.23). Genes: hisD (OYT1_ch0467, A0A2Z6G982)
  L-histidinol + 2 NAD(+) + H2O = L-histidine + 2 NADH + 3 H(+) [RHEA:20641]

Not placed at a step:
Other members. Genes: hisZ (OYT1_ch0791, A0A2Z6GA73)

Pathway: L-histidine biosynthesis (amino-acid biosynthesis) in Ferriphaselus amnicola.
